# Histidine metabolism - Limosilactobacillus allomucosae
KEGG pathway lalo00340
Organism: Limosilactobacillus allomucosae (Prokaryotes > Bacteria > Bacilli > Limosilactobacillus)
Projected from a reference pathway through KEGG orthologs, so not all of it need apply to this organism.
Only part of this genome's gene assignments is listed here.
Class: Metabolism > Amino acid metabolism

Histidine biosynthesis, PRPP => histidine (module M00026, complete in this genome):
1. 5-Phospho-alpha-D-ribose 1-diphosphate <=> 1-(5-Phospho-D-ribosyl)-ATP. 1-(5-Phospho-D-ribosyl)-ATP + Diphosphate <=> ATP + 5-Phospho-alpha-D-ribose 1-diphosphate (R01071, EC 2.4.2.17). Catalysed by ATP phosphoribosyltransferase: hisG (ABC765_03405).
2. 1-(5-Phospho-D-ribosyl)-ATP => Phosphoribosyl-AMP. 1-(5-Phospho-D-ribosyl)-ATP + H2O <=> Phosphoribosyl-AMP + Diphosphate (R04035, EC 3.6.1.31). Catalysed by phosphoribosyl-ATP pyrophosphohydrolase: hisE (ABC765_03440).
3. Phosphoribosyl-AMP => 5-(5-Phospho-D-ribosylaminoformimino)-1-(5-phosphoribosyl)-imidazole-4-carboxamide. Phosphoribosyl-AMP + H2O <=> 5-(5-Phospho-D-ribosylaminoformimino)-1-(5-phosphoribosyl)-imidazole-4-carboxamide (R04037, EC 3.5.4.19). Catalysed by phosphoribosyl-AMP cyclohydrolase: hisI (ABC765_03435).
4. 5-(5-Phospho-D-ribosylaminoformimino)-1-(5-phosphoribosyl)-imidazole-4-carboxamide <=> N-(5'-Phospho-D-1'-ribulosylformimino)-5-amino-1-(5''-phospho-D-ribosyl)-4-imidazolecarboxamide (R04640, EC 5.3.1.16). Catalysed by phosphoribosylformimino-5-aminoimidazole carboxamide ribotide isomerase: hisA (ABC765_03425).
5. N-(5'-Phospho-D-1'-ribulosylformimino)-5-amino-1-(5''-phospho-D-ribosyl)-4-imidazolecarboxamide => D-erythro-1-(Imidazol-4-yl)glycerol 3-phosphate. N-(5'-Phospho-D-1'-ribulosylformimino)-5-amino-1-(5''-phospho-D-ribosyl)-4-imidazolecarboxamide + L-Glutamine <=> D-erythro-1-(Imidazol-4-yl)glycerol 3-phosphate + 1-(5'-Phosphoribosyl)-5-amino-4-imidazolecarboxamide + L-Glutamate (R04558, EC 4.3.2.10). Catalysed by imidazole glycerol-phosphate synthase subunit HisF: hisF (ABC765_03430); imidazole glycerol-phosphate synthase subunit HisH: hisH (ABC765_03420).
6. D-erythro-1-(Imidazol-4-yl)glycerol 3-phosphate => 3-(Imidazol-4-yl)-2-oxopropyl phosphate. D-erythro-1-(Imidazol-4-yl)glycerol 3-phosphate <=> 3-(Imidazol-4-yl)-2-oxopropyl phosphate + H2O (R03457, EC 4.2.1.19). Catalysed by imidazoleglycerol-phosphate dehydratase: hisB (ABC765_03415).
7. 3-(Imidazol-4-yl)-2-oxopropyl phosphate <=> L-Histidinol phosphate. L-Histidinol phosphate + 2-Oxoglutarate <=> 3-(Imidazol-4-yl)-2-oxopropyl phosphate + L-Glutamate (R03243, EC 2.6.1.9). Catalysed by histidinol-phosphate aminotransferase: hisC (ABC765_03445).
8. L-Histidinol phosphate => L-Histidinol. L-Histidinol phosphate + H2O <=> L-Histidinol + Orthophosphate (R03013, EC 3.1.3.15). Catalysed by histidinol-phosphatase (PHP family): hisJ (ABC765_03395).
9. L-Histidinol => L-Histidinal. L-Histidinol + NAD+ <=> L-Histidinal + NADH + H+ (R03012, EC 1.1.1.23). Catalysed by histidinol dehydrogenase: hisD (ABC765_03410).
10. L-Histidinal => L-Histidine. L-Histidinal + H2O + NAD+ <=> L-Histidine + NADH + H+ (R01163, EC 1.1.1.23). Catalysed by histidinol dehydrogenase: hisD.

Further reactions:
- L-Glutamate + L-Cysteine => gamma-L-Glutamyl-L-cysteine. ATP + L-Glutamate + L-Cysteine <=> ADP + Orthophosphate + gamma-L-Glutamyl-L-cysteine (R00894, EC 6.3.2.2). Catalysed by glutamate---cysteine ligase: ABC765_05870.

Modules complete in this genome:
- Histidine biosynthesis, PRPP => histidine (M00026)
